Pathway: Biosynthesis of unsaturated fatty acids - Nocardia sputorum
KEGG pathway nspu01040
Organism: Nocardia sputorum (Prokaryotes > Bacteria > Actinomycetota > Nocardia)
The steps and any description are KEGG's general ones. This genome's genes are matched to them by orthology.
Class: Metabolism > Lipid metabolism

[Reactions]
(6Z,9Z,12Z,15Z,18Z,21Z)-Tetracosahexaenoyl-CoA => (2E,6Z,9Z,12Z,15Z,18Z,21Z)-Tetracosaheptaenoyl-CoA. (6Z,9Z,12Z,15Z,18Z,21Z)-Tetracosahexaenoyl-CoA + Oxygen <=> (2E,6Z,9Z,12Z,15Z,18Z,21Z)-Tetracosaheptaenoyl-CoA + Hydrogen peroxide (R07934, EC 1.3.3.6). Catalysed by acyl-CoA oxidase: IFM12276_37270.
(6Z,9Z,12Z,15Z,18Z)-Tetracosapentaenoyl-CoA => (2E,6Z,9Z,12Z,15Z,18Z)-Tetracosahexaenoyl-CoA. (6Z,9Z,12Z,15Z,18Z)-Tetracosapentaenoyl-CoA + Oxygen <=> (2E,6Z,9Z,12Z,15Z,18Z)-Tetracosahexaenoyl-CoA + Hydrogen peroxide (R07950, EC 1.3.3.6). Catalysed by acyl-CoA oxidase: IFM12276_37270.
Palmitoyl-CoA => Hexadecanoic acid. Palmitoyl-CoA + H2O <=> CoA + Hexadecanoic acid (R01274, EC 3.1.2.20). Catalysed by acyl-CoA thioesterase II: IFM12276_18700, IFM12276_43340.
Octadecanoyl-[acyl-carrier protein] => Oleoyl-[acyl-carrier protein]. Octadecanoyl-[acyl-carrier protein] + 2 Reduced ferredoxin + Oxygen + 2 H+ <=> Oleoyl-[acyl-carrier protein] + 2 Oxidized ferredoxin + 2 H2O (R03370, EC 1.14.19.2). Catalysed by acyl-[acyl-carrier protein] desaturase: IFM12276_03220, IFM12276_07190, IFM12276_36090, IFM12276_52710.
Links Stearoyl-CoA and Oleoyl-CoA. Stearoyl-CoA + NADPH + H+ + Oxygen <=> Oleoyl-CoA + NADP+ + 2 H2O (R12048, EC 1.14.19.-). Catalysed by NADPH-dependent stearoyl-CoA 9-desaturase: desA3_1 (IFM12276_09570), desA3_2 (IFM12276_09580), IFM12276_20280, IFM12276_49880; stearoyl-CoA 9-desaturase NADPH oxidoreductase: IFM12276_09590, IFM12276_49890.
